Lysine degradation in unclassified Porphyromonas (metagenomic species pangenome msp_1600)
Subsystem of Gut microbiome atlas model msp_1600, a genome-scale metabolic model of unclassified Porphyromonas (metagenomic species pangenome msp_1600). It holds 6 reactions.
The model file names no subsystems; reactions are grouped by the subsystem or pathway that their identifiers have in BiGG, VMH, KEGG or MetaCyc, so a group may be only a fragment of its pathway.

1. L-Lysine 2,3-aminomutase, EC 5.4.3.2
   L-Lysine ⇌ L-beta-Lysine  (cytosol)

2. L-Lysine carboxy-lyase, EC 4.1.1.18
   L-Lysine + H+ → CO2 + Cadaverine  (cytosol)

3. Butanoyl-CoA:acetoacetate CoA-transferase, EC 2.8.3.9
   Butyryl-CoA + Acetoacetate ⇌ Butyrate + Acetoacetyl-CoA  (cytosol)

4. L-3-Aminobutyryl-CoA ammonia-lyase, EC 4.3.1.14
   L-3-Aminobutyryl-CoA → NH3 + Crotonyl-CoA  (cytosol)

5. 5,10-Methylenetetrahydrofolate:glycine hydroxymethyltransferase, EC 2.1.2.1, 4.1.2.-
   Glycine + 4-Trimethylammoniobutanal ⇌ 3-Hydroxy-N6,N6,N6-trimethyl-L-lysine  (cytosol)

6. L-erythro-3,5-diaminohexanoate:NAD+ oxidoreductase (deaminating), EC 1.4.1.11
   NADH + NH3 + H+ + (S)-5-Amino-3-oxohexanoate → H2O + NAD + (3S,5S)-3,5-Diaminocaproate  (cytosol)